# Lysine degradation - Cupriavidus gilardii
KEGG pathway cgd00310
Organism: Cupriavidus gilardii (Prokaryotes > Bacteria > Betaproteobacteria > Cupriavidus)
Genes are placed on KEGG's reference pathway by orthology. The organism may not use every step.
Class: Metabolism > Amino acid metabolism

[Reactions]
* 5-Aminopentanoate <=> 5-Oxopentanoate. 5-Aminopentanoate + 2-Oxoglutarate <=> 5-Oxopentanoate + L-Glutamate (R02274, EC 2.6.1.48). Catalysed by 4-aminobutyrate aminotransferase / (S)-3-amino-2-methylpropionate transaminase / 5-aminovalerate transaminase: puuE (CR3_3229).
* 5-Oxopentanoate <=> Glutarate. 5-Oxopentanoate + NAD+ + H2O <=> Glutarate + NADH + H+ (R02401, EC 1.2.1.20). Catalysed by succinate-semialdehyde dehydrogenase / glutarate-semialdehyde dehydrogenase: gabD (CR3_3596), gabD (CR3_3230), gabD (CR3_3150), gabD (CR3_0540).
* Glutarate => Glutaryl-CoA. Glutarate + Succinyl-CoA <=> Glutaryl-CoA + Succinate (R13035, EC 2.8.3.-). Catalysed by glutaryl-CoA transferase: frc (CR3_0614), caiB (CR3_3897).
* Glutaryl-CoA => Crotonoyl-CoA. Glutaryl-CoA + Electron-transferring flavoprotein <=> Crotonoyl-CoA + Reduced electron-transferring flavoprotein + CO2 (R02488, EC 1.3.8.6). Catalysed by glutaryl-CoA dehydrogenase: gcdH (CR3_0571).
* Crotonoyl-CoA => (S)-3-Hydroxybutanoyl-CoA. (S)-3-Hydroxybutanoyl-CoA <=> Crotonoyl-CoA + H2O (R03026, EC 4.2.1.17). Catalysed by enoyl-CoA hydratase: echA (CR3_2437).
* Acetoacetyl-CoA => Acetyl-CoA. 2 Acetyl-CoA <=> CoA + Acetoacetyl-CoA (R00238, EC 2.3.1.16, 2.3.1.9). Catalysed by acetyl-CoA C-acetyltransferase: atoB (CR3_0079), atoB (CR3_1566), atoB (CR3_1570), atoB (CR3_1480).
* D-Lysine <=> 6-Amino-2-oxohexanoate (R13034). Catalysed by D-lysine oxidase: dadA (CR3_1815).
* Delta1-Piperideine-2-carboxylate => L-Pipecolate. L-Pipecolate + NADP+ <=> Delta1-Piperideine-2-carboxylate + NADPH + H+ (R02203, EC 1.5.1.1). Catalysed by 1-piperideine-2-carboxylate/1-pyrroline-2-carboxylate reductase [NAD(P)H]: CR3_2832.
* L-2-Aminoadipate 6-semialdehyde <=> L-2-Aminoadipate (R13037). Catalysed by L-aminoadipate-semialdehyde dehydrogenase: putA (CR3_2485).
* [Dihydrolipoyllysine-residue succinyltransferase] S-glutaryldihydrolipoyllysine => Glutaryl-CoA. Glutaryl-CoA + Enzyme N6-(dihydrolipoyl)lysine <=> CoA + [Dihydrolipoyllysine-residue succinyltransferase] S-glutaryldihydrolipoyllysine (R02571, EC 2.3.1.61). Catalysed by 2-oxoglutarate dehydrogenase E2 component (dihydrolipoamide succinyltransferase): sucB (CR3_1654).
* Enzyme N6-(dihydrolipoyl)lysine => Enzyme N6-(lipoyl)lysine. Enzyme N6-(dihydrolipoyl)lysine + NAD+ <=> Enzyme N6-(lipoyl)lysine + NADH + H+ (R07618, EC 1.8.1.4). Catalysed by dihydrolipoyl dehydrogenase: CR3_1608, CR3_1653, CR3_4367.
* D-Lysine <=> 6-Amino-2-oxohexanoate. D-Lysine + 2-Oxo acid <=> 6-Amino-2-oxohexanoate + D-Amino acid (R02851, EC 2.6.1.21). Catalysed by D-alanine transaminase: dat (CR3_4372).
* Delta1-Piperideine-2-carboxylate => L-Pipecolate. L-Pipecolate + NAD+ <=> Delta1-Piperideine-2-carboxylate + NADH + H+ (R02201, EC 1.5.1.1). Catalysed by 1-piperideine-2-carboxylate/1-pyrroline-2-carboxylate reductase [NAD(P)H]: CR3_2832.
* 4-Trimethylammoniobutanal => 4-Trimethylammoniobutanoate. 4-Trimethylammoniobutanal + NAD+ + H2O <=> 4-Trimethylammoniobutanoate + NADH + H+ (R03283, EC 1.2.1.3). Catalysed by aldehyde dehydrogenase (NAD+): betB (CR3_1231), putA (CR3_1990), putA (CR3_4330).
